Selenocysteinyl-tRNA(Sec) biosynthesis in Legionella drozanskii LLAP-1

Class: Aminoacyl-tRNA biosynthesis. Proteins placed by automatic annotation (unreviewed entries).

Sub-pathway: L-seryl-tRNA(Sec) from L-serine and tRNA(Sec)
Step 1 of 1: serine--tRNA ligase (EC 6.1.1.11). Genes: serS (Ldro_2428, A0A0W0SRS5)
  tRNA(Sec) + L-serine + ATP = L-seryl-tRNA(Sec) + AMP + diphosphate + H(+) [RHEA:42580]
  tRNA(Ser) + L-serine + ATP = L-seryl-tRNA(Ser) + AMP + diphosphate + H(+) [RHEA:12292]
